Organism: Dufourea novaeangliae. Proteins placed by automatic annotation (unreviewed entries).

Sub-pathway: myo-inositol from D-glucose 6-phosphate
Step 1 of 2: inositol-3-phosphate synthase (EC 5.5.1.4). Genes: WN55_00142 (A0A154PE42)
  D-glucose 6-phosphate = 1D-myo-inositol 3-phosphate [RHEA:10716]
Step 2 of 2: inositol-phosphate phosphatase (EC 3.1.3.25). Genes: WN55_00701 (A0A154NY72), WN55_00703 (A0A154P051), WN55_03161 (A0A154PLH5)
  a myo-inositol phosphate + H2O = myo-inositol + phosphate [RHEA:24056]

Pathway: myo-inositol biosynthesis (polyol metabolism) in Dufourea novaeangliae.
